# Coenzyme metabolism > phylloquinone biosynthesis > 1,4-dihydroxy-2-naphtoate-phytyltransferase (MenA/ABC4)

Organism: Micromonas commoda
Source: MapMan bin assignment (PLAZA 5.0)

Genes assigned to this bin (2):
- MCO12G092
- MCO14G084

Identifier: 7.14.7
Parent bin: Coenzyme metabolism > phylloquinone biosynthesis
